MapMan bin: Cellular respiration > tricarboxylic acid cycle > 2-oxoglutarate dehydrogenase complex > component E2
Species: Capsicum annuum
Database: MapMan bin assignment (PLAZA 5.0)
Identifier: 2.3.4.2
Parent bin: Cellular respiration > tricarboxylic acid cycle > 2-oxoglutarate dehydrogenase complex

Genes assigned to this bin (2):
- CAN.G1708.1
- CAN.G337.74
